A KEGG organism pathway
Organism: Fictibacillus phosphorivorans (Prokaryotes > Bacteria > Bacilli > Fictibacillus)
Derived from the reference map by orthology, which does not show that the pathway is active here.

[Genes]
ABE65_005535: DNA polymerase III subunit epsilon [K02342; EC 2.7.7.7]
dnaE (ABE65_015540): DNA polymerase III subunit alpha [K02337; EC 2.7.7.7]
polC (ABE65_008825): PolC-type DNA polymerase III [K03763; EC 2.7.7.7]
ABE65_000085: DNA polymerase III subunit gamma/tau [K02343; EC 2.7.7.7]
ABE65_000160: DNA polymerase III subunit delta' [K02341; EC 2.7.7.7]
ABE65_014485: DNA polymerase III subunit delta [K02340; EC 2.7.7.7]
ABE65_005440: hypothetical protein [K02338; EC 2.7.7.7]
ABE65_021320: DNA polymerase III subunit beta [K02338; EC 2.7.7.7]
ABE65_021205: replicative DNA helicase [K02314; EC 5.6.2.3]
ABE65_014330: DNA primase [K02316; EC 2.7.7.101]
ABE65_021230: single-stranded DNA-binding protein [K03111]
rnhA (ABE65_009445): ribonuclease H [K03469; EC 3.1.26.4]
ABE65_009450: hypothetical protein [K03469; EC 3.1.26.4]
ABE65_008540: ribonuclease HII [K03470; EC 3.1.26.4]
ABE65_015325: ribonuclease HIII [K03471; EC 3.1.26.4]
ABE65_015460: DNA polymerase I [K02335; EC 2.7.7.7]
ligA (ABE65_001460): DNA ligase (NAD(+)) LigA [K01972; EC 6.5.1.2]

Name of this pathway: DNA replication - Fictibacillus phosphorivorans
KEGG pathway fpn03030
Class: Genetic Information Processing > Replication and repair
